Nucleotide excision repair - Methanospirillum purgamenti
KEGG pathway mrtj03420
Organism: Methanospirillum purgamenti (Prokaryotes > Archaea > Methanobacteriota > Methanospirillum)
Projected from a reference pathway through KEGG orthologs, so not all of it need apply to this organism.
Class: Genetic Information Processing > Replication and repair

[Genes]
- uvrA (KHC33_08260): excinuclease ABC subunit UvrA [K03701]
- uvrB (KHC33_08250): excinuclease ABC subunit UvrB [K03702]
- uvrC (KHC33_08255): excinuclease ABC subunit UvrC [K03703]
- KHC33_08870: ATP-dependent DNA helicase [K10844; EC 5.6.2.3]
- KHC33_07340: DNA polymerase sliding clamp [K04802]
- KHC33_02540: ATP-dependent DNA ligase [K10747; EC 6.5.1.1, 6.5.1.6, 6.5.1.7]
